MapMan bin: Amino acid metabolism > biosynthesis > pyruvate family > pyruvate-derived amino acids > leucine
Species: Setaria italica
Database: MapMan bin assignment (PLAZA 5.0)
Identifier: 4.1.3.2.5
Parent bin: Amino acid metabolism > biosynthesis > pyruvate family > pyruvate-derived amino acids
Child terms with annotated genes: Amino acid metabolism > biosynthesis > pyruvate family > pyruvate-derived amino acids > leucine > 2-isopropylmalate synthase (2); Amino acid metabolism > biosynthesis > pyruvate family > pyruvate-derived amino acids > leucine > isopropylmalate isomerase heterodimer (2); Amino acid metabolism > biosynthesis > pyruvate family > pyruvate-derived amino acids > leucine > 3-isopropylmalate dehydrogenase (1)

Amino acid metabolism > biosynthesis > pyruvate family > pyruvate-derived amino acids > leucine > 2-isopropylmalate synthase (2):
Seita.7G317500, Seita.8G026900

Amino acid metabolism > biosynthesis > pyruvate family > pyruvate-derived amino acids > leucine > isopropylmalate isomerase heterodimer (2):
- Seita.1G103500
- Seita.1G257700

Amino acid metabolism > biosynthesis > pyruvate family > pyruvate-derived amino acids > leucine > 3-isopropylmalate dehydrogenase (1):
- Seita.3G006600
